# Glycerophospholipid metabolism - Paraburkholderia pallida
KEGG pathway ppai00564
Organism: Paraburkholderia pallida (Prokaryotes > Bacteria > Betaproteobacteria > Paraburkholderia)
Projected from a reference pathway through KEGG orthologs, so not all of it need apply to this organism.
Class: Metabolism > Lipid metabolism

Phosphatidylcholine (PC) biosynthesis, PE => PC (module M00091, complete in this genome)
1) Phosphatidylethanolamine => Phosphatidyl-N-methylethanolamine. S-Adenosyl-L-methionine + Phosphatidylethanolamine <=> S-Adenosyl-L-homocysteine + Phosphatidyl-N-methylethanolamine (R02056, EC 2.1.1.17). Catalysed by phosphatidylethanolamine/phosphatidyl-N-methylethanolamine N-methyltransferase: E1956_42585.
2) Phosphatidyl-N-methylethanolamine => Phosphatidyl-N-dimethylethanolamine. S-Adenosyl-L-methionine + Phosphatidyl-N-methylethanolamine <=> S-Adenosyl-L-homocysteine + Phosphatidyl-N-dimethylethanolamine (R03424, EC 2.1.1.71). Catalysed by phosphatidylethanolamine/phosphatidyl-N-methylethanolamine N-methyltransferase: E1956_42585.
3) Phosphatidyl-N-dimethylethanolamine => Phosphatidylcholine. S-Adenosyl-L-methionine + Phosphatidyl-N-dimethylethanolamine <=> S-Adenosyl-L-homocysteine + Phosphatidylcholine (R01320, EC 2.1.1.71). Catalysed by phosphatidylethanolamine/phosphatidyl-N-methylethanolamine N-methyltransferase: E1956_42585.

Phosphatidylethanolamine (PE) biosynthesis, PA => PS => PE (module M00093, complete in this genome)
1) Phosphatidate => CDP-diacylglycerol. CTP + Phosphatidate <=> Diphosphate + CDP-diacylglycerol (R01799, EC 2.7.7.41). Catalysed by phosphatidate cytidylyltransferase: E1956_11405.
2) CDP-diacylglycerol => Phosphatidylserine. CDP-diacylglycerol + L-Serine <=> CMP + Phosphatidylserine (R01800, EC 2.7.8.8). Catalysed by CDP-diacylglycerol---serine O-phosphatidyltransferase: pssA (E1956_13315).
3) Phosphatidylserine => Phosphatidylethanolamine. Phosphatidylserine <=> Phosphatidylethanolamine + CO2 (R02055, EC 4.1.1.65). Catalysed by phosphatidylserine decarboxylase: E1956_13320.

Further reactions
1,2-Diacyl-sn-glycerol => Phosphatidate. ATP + 1,2-Diacyl-sn-glycerol <=> ADP + Phosphatidate (R02240, EC 2.7.1.107). Catalysed by diacylglycerol kinase (ATP): E1956_13370.
Phosphatidylcholine => Choline phosphate + 1,2-Diacyl-sn-glycerol. Phosphatidylcholine + H2O <=> 1,2-Diacyl-sn-glycerol + Choline phosphate (R01312, EC 3.1.4.3). Catalysed by phospholipase C: E1956_16930, E1956_17535, E1956_32225, E1956_32400, E1956_03380, E1956_40175.
Phosphatidylcholine => 2-Acyl-sn-glycero-3-phosphocholine. Phosphatidylcholine + H2O <=> 2-Acyl-sn-glycero-3-phosphocholine + Fatty acid (R01316, EC 3.1.1.32). Catalysed by cGAMP-activated phospholipase: E1956_35255.
sn-Glycero-3-phosphocholine => sn-Glycerol 3-phosphate + Choline. sn-Glycero-3-phosphocholine + H2O <=> Choline + sn-Glycerol 3-phosphate (R01030, EC 3.1.4.46). Catalysed by glycerophosphoryl diester phosphodiesterase: E1956_24945, ugpQ (E1956_04550).
sn-Glycerol 3-phosphate <=> Glycerone phosphate. sn-Glycerol 3-phosphate + NAD+ <=> Glycerone phosphate + NADH + H+ (R00842, EC 1.1.1.94). Catalysed by glycerol-3-phosphate dehydrogenase (NAD(P)+): E1956_01560.
1-Acyl-sn-glycerol 3-phosphate => Phosphatidate. Phosphatidate + CoA <=> 1-Acyl-sn-glycerol 3-phosphate + Acyl-CoA (R02241, EC 2.3.1.51). Catalysed by 1-acyl-sn-glycerol-3-phosphate acyltransferase: E1956_15135, E1956_05625.
sn-Glycerol 3-phosphate <=> Glycerone phosphate. sn-Glycerol 3-phosphate + NADP+ <=> Glycerone phosphate + NADPH + H+ (R00844, EC 1.1.1.94). Catalysed by glycerol-3-phosphate dehydrogenase (NAD(P)+): E1956_01560.
sn-Glycerol 3-phosphate <=> Glycerone phosphate. sn-Glycerol 3-phosphate + FAD <=> Glycerone phosphate + FADH2 (R00848, EC 1.1.5.3). Catalysed by glycerol-3-phosphate dehydrogenase: E1956_41605; glycerol-3-phosphate dehydrogenase subunit C: E1956_25095.
sn-Glycerol 3-phosphate => CDP-glycerol. CTP + sn-Glycerol 3-phosphate <=> Diphosphate + CDP-glycerol (R00856, EC 2.7.7.39). Catalysed by glycerol-3-phosphate cytidylyltransferase: E1956_24225.
sn-Glycerol 3-phosphate => 1-Acyl-sn-glycerol 3-phosphate. Acyl phosphate + sn-Glycerol 3-phosphate <=> 1-Acyl-sn-glycerol 3-phosphate + Orthophosphate (R12241, EC 2.3.1.275). Catalysed by acyl phosphate:glycerol-3-phosphate acyltransferase: plsY (E1956_00120).
Phosphatidylserine => 2-Acyl-sn-glycero-3-phosphoserine. Phosphatidylserine + H2O <=> 2-Acyl-sn-glycero-3-phosphoserine + Fatty acid (R04034, EC 3.1.1.32). Catalysed by cGAMP-activated phospholipase: E1956_35255.
Phosphatidylethanolamine => Ethanolamine phosphate + 1,2-Diacyl-sn-glycerol. Phosphatidylethanolamine + H2O <=> 1,2-Diacyl-sn-glycerol + Ethanolamine phosphate (R02052, EC 3.1.4.3). Catalysed by phospholipase C: E1956_16930, E1956_17535, E1956_32225, E1956_32400, E1956_03380, E1956_40175.
Ethanolamine <=> Acetaldehyde. Ethanolamine <=> Acetaldehyde + Ammonia (R00749, EC 4.3.1.7). Catalysed by ethanolamine ammonia-lyase large subunit: E1956_36480; ethanolamine ammonia-lyase small subunit: E1956_36485.
sn-Glycero-3-phosphoethanolamine => Ethanolamine + sn-Glycerol 3-phosphate. sn-Glycero-3-phosphoethanolamine + H2O <=> Ethanolamine + sn-Glycerol 3-phosphate (R01470, EC 3.1.4.46). Catalysed by glycerophosphoryl diester phosphodiesterase: E1956_24945, ugpQ.
Phosphatidylethanolamine => 2-Acyl-sn-glycero-3-phosphoethanolamine. Phosphatidylethanolamine + H2O <=> 2-Acyl-sn-glycero-3-phosphoethanolamine + Fatty acid (R02054, EC 3.1.1.32). Catalysed by cGAMP-activated phospholipase: E1956_35255.
CDP-diacylglycerol => Phosphatidate. CDP-diacylglycerol + H2O <=> CMP + Phosphatidate (R01797, EC 3.6.1.26). Catalysed by CDP-diacylglycerol pyrophosphatase: E1956_26160.
CDP-diacylglycerol => Phosphatidylglycerophosphate. CDP-diacylglycerol + sn-Glycerol 3-phosphate <=> CMP + Phosphatidylglycerophosphate (R01801, EC 2.7.8.5). Catalysed by CDP-diacylglycerol---glycerol-3-phosphate 3-phosphatidyltransferase: pgsA (E1956_07990).
Phosphatidylglycerophosphate => Phosphatidylglycerol. Phosphatidylglycerophosphate + H2O <=> Phosphatidylglycerol + Orthophosphate (R02029, EC 3.1.3.27). Catalysed by phosphatidylglycerophosphatase A: E1956_00885; phosphatidylglycerophosphatase C: E1956_25050.
Phosphatidylglycerol => 1,2-Diacyl-sn-glycerol + 1,2-Diacyl-sn-glycerol. Phosphatidylglycerol + H2O <=> 1,2-Diacyl-sn-glycerol + sn-Glycerol 3-phosphate (R02027, EC 3.1.4.3). Catalysed by phospholipase C: E1956_16930, E1956_17535, E1956_32225, E1956_32400, E1956_03380, E1956_40175.
Phosphatidylglycerol => Cardiolipin. 2 Phosphatidylglycerol <=> Cardiolipin + Glycerol (R07390, EC 2.7.8.-). Catalysed by cardiolipin synthase A/B: clsB (E1956_05465), cls (E1956_11500).
Phosphatidylglycerol => Cardiolipin. Phosphatidylglycerol + Phosphatidylethanolamine <=> Cardiolipin + Ethanolamine (R11062, EC 2.7.8.-). Catalysed by cardiolipin synthase C: E1956_21095, E1956_39220, E1956_07680.

Modules complete in this genome
Phosphatidylcholine (PC) biosynthesis, PE => PC (M00091)
Phosphatidylethanolamine (PE) biosynthesis, PA => PS => PE (M00093)
